Organism: Segatella copri DSM 18205, genome GCF_020735445.1 (Bacteroidota); 10 of 18 orthologous groups of one pathway present.

- Pgi, Glucose-6-phosphate isomerase (COG0166; EC 5.3.1.9): LK433_RS06310 (WP_006847211.1, 451 aa)
- PfkA, 6-phosphofructokinase, ATP- or PPi-dependent (COG0205; EC 2.7.1.11;EC 2.7.1.90): LK433_RS09795 (WP_006846630.1, 549 aa), LK433_RS10890 (WP_006846856.1, 325 aa)
- RbsK, 6-phosphofructokinase, ribokinase family (COG0524; EC 2.7.1.11): LK433_RS00925 (WP_006847574.1, 348 aa), LK433_RS01950 (WP_006848949.1, 311 aa), LK433_RS03130 (WP_040553293.1, 289 aa), LK433_RS09670 (WP_022121227.1, 340 aa), LK433_RS13845 (WP_006849162.1, 296 aa)
- Fba, Fructose bisphosphate aldolase, class II (COG0191; EC 4.1.2.13): LK433_RS00340 (WP_040553598.1, 337 aa)
- TpiA, Triosephosphate isomerase (COG0149; EC 5.3.1.1): LK433_RS13285 (WP_153134137.1, 696 aa)
- GapA, Glyceraldehyde-3-phosphate dehydrogenase (COG0057; EC 1.2.1.12): LK433_RS12280 (WP_006846296.1, 343 aa)
- Pgk, 3-phosphoglycerate kinase (COG0126; EC 2.7.2.3): LK433_RS09115 (WP_006846474.1, 415 aa)
- GpmI, Phosphoglycerate mutase, BPG-independent (COG0696; EC 5.4.2.12): LK433_RS01295 (WP_006847651.1, 507 aa)
- ApgM, Phosphoglycerate mutase, BPG-independent, archaeal type (COG3635; EC 5.4.2.12): LK433_RS07780 (WP_006848736.1, 416 aa)
- PykF, Pyruvate kinase (COG0469; EC 2.7.1.40): LK433_RS07170 (WP_006847420.1, 484 aa)
Not found in this genome: Glk (COG0837), Hxk (COG5026), OxdD (COG2140), Pfk2 (COG4809), Fba1 (COG3588), FbaB (COG1830), GpmA (COG0588), Eno (COG0148)

Pathway or system: Glycolysis.
